Phosphatidylcholine biosynthesis in Cottoperca gobio

Class: Phospholipid metabolism. Proteins placed by automatic annotation (unreviewed entries).

Sub-pathway: phosphatidylcholine from phosphocholine
Step 1 of 2: choline-phosphate cytidylyltransferase (EC 2.7.7.15). Genes: LOC115019066 (A0A6J2R1U6), pcyt1aa (A0A6J2RKB7), pcyt1ba (A0A6J2RU74)
  phosphocholine + CTP + H(+) = CDP-choline + diphosphate [RHEA:18997]

Not placed at a step:
Member: phosphatidylethanolamine N-methyltransferase (EC 2.1.1.17); phosphatidyl-N-methylethanolamine N-methyltransferase (EC 2.1.1.71). Genes: pemt (A0A6J2RRK9)
  a 1,2-diacyl-sn-glycero-3-phosphoethanolamine + S-adenosyl-L-methionine = a 1,2-diacyl-sn-glycero-3-phospho-N-methylethanolamine + S-adenosyl-L-homocysteine + H(+) [RHEA:11164]
  a 1,2-diacyl-sn-glycero-3-phospho-N-methylethanolamine + S-adenosyl-L-methionine = a 1,2-diacyl-sn-glycero-3-phospho-N,N-dimethylethanolamine + S-adenosyl-L-homocysteine + H(+) [RHEA:32735]
  a 1,2-diacyl-sn-glycero-3-phospho-N,N-dimethylethanolamine + S-adenosyl-L-methionine = a 1,2-diacyl-sn-glycero-3-phosphocholine + S-adenosyl-L-homocysteine + H(+) [RHEA:32739]
  1-hexadecanoyl-2-(4Z,7Z,10Z,13Z,16Z,19Z-docosahexaenoyl)-sn-glycero-3-phospho-N,N-dimethylethanolamine + S-adenosyl-L-methionine = 1-hexadecanoyl-2-(4Z,7Z,10Z,13Z,16Z,19Z-docosahexaenoyl)-sn-glycero-3-phosphocholine + S-adenosyl-L-homocysteine + H(+) [RHEA:70771]
  1,2-di-(9Z,12Z,15Z-octadecatrienoyl)-sn-glycero-3-phospho-N-methylethanolamine + S-adenosyl-L-methionine = 1,2-di-(9Z,12Z,15Z-octadecatrienoyl)-sn-glycero-3-phospho-N,N-dimethylethanolamine + S-adenosyl-L-homocysteine + H(+) [RHEA:70755]
  1,2-di-(9Z,12Z,15Z-octadecatrienoyl)-sn-glycero-3-phosphoethanolamine + S-adenosyl-L-methionine = 1,2-di-(9Z,12Z,15Z-octadecatrienoyl)-sn-glycero-3-phospho-N-methylethanolamine + S-adenosyl-L-homocysteine + H(+) [RHEA:70751]
  1,2-di-(9Z-octadecenoyl)-sn-glycero-3-phosphoethanolamine + S-adenosyl-L-methionine = 1,2-di-(9Z-octadecenoyl)-sn-glycero-3-phospho-N-methylethanolamine + S-adenosyl-L-homocysteine + H(+) [RHEA:70619]
  1-hexadecanoyl-2-(4Z,7Z,10Z,13Z,16Z,19Z-docosahexaenoyl)-sn-glycero-3-phosphoethanolamine + S-adenosyl-L-methionine = 1-hexadecanoyl-2-(4Z,7Z,10Z,13Z,16Z,19Z-docosahexaenoyl)-sn-glycero-3-phospho-N-methylethanolamine + S-adenosyl-L-homocysteine + H(+) [RHEA:70763]
  1,2-di-(9Z-octadecenoyl)-sn-glycero-3-phospho-N,N-dimethylethanolamine + S-adenosyl-L-methionine = 1,2-di-(9Z-octadecenoyl)-sn-glycero-3-phosphocholine + S-adenosyl-L-homocysteine + H(+) [RHEA:70623]
  1,2-di-(9Z,12Z-octadecadienoyl)-sn-glycero-3-phosphoethanolamine + S-adenosyl-L-methionine = 1,2-di-(9Z,12Z-octadecadienoyl)-sn-glycero-3-phospho-N-methylethanolamine + S-adenosyl-L-homocysteine + H(+) [RHEA:70739]
  1,2-di-(9Z,12Z-octadecadienoyl)-sn-glycero-3-phospho-N,N-dimethylethanolamine + S-adenosyl-L-methionine = 1,2-di-(9Z,12Z-octadecadienoyl)-sn-glycero-3-phosphocholine + S-adenosyl-L-homocysteine + H(+) [RHEA:70747]
  1,2-di-(9Z,12Z,15Z-octadecatrienoyl)-sn-glycero-3-phospho-N,N-dimethylethanolamine + S-adenosyl-L-methionine = 1,2-di-(9Z,12Z,15Z-octadecatrienoyl)-sn-glycero-3-phosphocholine + S-adenosyl-L-homocysteine + H(+) [RHEA:70759]
  1-hexadecanoyl-2-(4Z,7Z,10Z,13Z,16Z,19Z-docosahexaenoyl)-sn-glycero-3-phospho-N-methylethanolamine + S-adenosyl-L-methionine = 1-hexadecanoyl-2-(4Z,7Z,10Z,13Z,16Z,19Z-docosahexaenoyl)-sn-glycero-3-phospho-N,N-dimethylethanolamine + S-adenosyl-L-homocysteine + H(+) [RHEA:70767]
  1,2-di-(9Z-octadecenoyl)-sn-glycero-3-phospho-N-methylethanolamine + S-adenosyl-L-methionine = 1,2-di-(9Z-octadecenoyl)-sn-glycero-3-phospho-N,N-dimethylethanolamine + S-adenosyl-L-homocysteine + H(+) [RHEA:46112]
  1,2-di-(9Z,12Z-octadecadienoyl)-sn-glycero-3-phospho-N-methylethanolamine + S-adenosyl-L-methionine = 1,2-di-(9Z,12Z-octadecadienoyl)-sn-glycero-3-phospho-N,N-dimethylethanolamine + S-adenosyl-L-homocysteine + H(+) [RHEA:70743]
Member: phosphatidylethanolamine N-methyltransferase (EC 2.1.1.17); phosphatidyl-N-methylethanolamine N-methyltransferase (EC 2.1.1.71). Genes: pemt (A0A6J2RTH8)
  a 1,2-diacyl-sn-glycero-3-phosphoethanolamine + S-adenosyl-L-methionine = a 1,2-diacyl-sn-glycero-3-phospho-N-methylethanolamine + S-adenosyl-L-homocysteine + H(+) [RHEA:11164]
  a 1,2-diacyl-sn-glycero-3-phospho-N,N-dimethylethanolamine + S-adenosyl-L-methionine = a 1,2-diacyl-sn-glycero-3-phosphocholine + S-adenosyl-L-homocysteine + H(+) [RHEA:32739]
  a 1,2-diacyl-sn-glycero-3-phospho-N-methylethanolamine + S-adenosyl-L-methionine = a 1,2-diacyl-sn-glycero-3-phospho-N,N-dimethylethanolamine + S-adenosyl-L-homocysteine + H(+) [RHEA:32735]
  1,2-di-(9Z-octadecenoyl)-sn-glycero-3-phospho-N,N-dimethylethanolamine + S-adenosyl-L-methionine = 1,2-di-(9Z-octadecenoyl)-sn-glycero-3-phosphocholine + S-adenosyl-L-homocysteine + H(+) [RHEA:70623]
  1,2-di-(9Z,12Z-octadecadienoyl)-sn-glycero-3-phospho-N,N-dimethylethanolamine + S-adenosyl-L-methionine = 1,2-di-(9Z,12Z-octadecadienoyl)-sn-glycero-3-phosphocholine + S-adenosyl-L-homocysteine + H(+) [RHEA:70747]
  1,2-di-(9Z,12Z-octadecadienoyl)-sn-glycero-3-phosphoethanolamine + S-adenosyl-L-methionine = 1,2-di-(9Z,12Z-octadecadienoyl)-sn-glycero-3-phospho-N-methylethanolamine + S-adenosyl-L-homocysteine + H(+) [RHEA:70739]
  1,2-di-(9Z-octadecenoyl)-sn-glycero-3-phosphoethanolamine + S-adenosyl-L-methionine = 1,2-di-(9Z-octadecenoyl)-sn-glycero-3-phospho-N-methylethanolamine + S-adenosyl-L-homocysteine + H(+) [RHEA:70619]
  1-hexadecanoyl-2-(4Z,7Z,10Z,13Z,16Z,19Z-docosahexaenoyl)-sn-glycero-3-phospho-N-methylethanolamine + S-adenosyl-L-methionine = 1-hexadecanoyl-2-(4Z,7Z,10Z,13Z,16Z,19Z-docosahexaenoyl)-sn-glycero-3-phospho-N,N-dimethylethanolamine + S-adenosyl-L-homocysteine + H(+) [RHEA:70767]
  1,2-di-(9Z,12Z,15Z-octadecatrienoyl)-sn-glycero-3-phosphoethanolamine + S-adenosyl-L-methionine = 1,2-di-(9Z,12Z,15Z-octadecatrienoyl)-sn-glycero-3-phospho-N-methylethanolamine + S-adenosyl-L-homocysteine + H(+) [RHEA:70751]
  1-hexadecanoyl-2-(4Z,7Z,10Z,13Z,16Z,19Z-docosahexaenoyl)-sn-glycero-3-phosphoethanolamine + S-adenosyl-L-methionine = 1-hexadecanoyl-2-(4Z,7Z,10Z,13Z,16Z,19Z-docosahexaenoyl)-sn-glycero-3-phospho-N-methylethanolamine + S-adenosyl-L-homocysteine + H(+) [RHEA:70763]
  1-hexadecanoyl-2-(4Z,7Z,10Z,13Z,16Z,19Z-docosahexaenoyl)-sn-glycero-3-phospho-N,N-dimethylethanolamine + S-adenosyl-L-methionine = 1-hexadecanoyl-2-(4Z,7Z,10Z,13Z,16Z,19Z-docosahexaenoyl)-sn-glycero-3-phosphocholine + S-adenosyl-L-homocysteine + H(+) [RHEA:70771]
  1,2-di-(9Z-octadecenoyl)-sn-glycero-3-phospho-N-methylethanolamine + S-adenosyl-L-methionine = 1,2-di-(9Z-octadecenoyl)-sn-glycero-3-phospho-N,N-dimethylethanolamine + S-adenosyl-L-homocysteine + H(+) [RHEA:46112]
  1,2-di-(9Z,12Z,15Z-octadecatrienoyl)-sn-glycero-3-phospho-N-methylethanolamine + S-adenosyl-L-methionine = 1,2-di-(9Z,12Z,15Z-octadecatrienoyl)-sn-glycero-3-phospho-N,N-dimethylethanolamine + S-adenosyl-L-homocysteine + H(+) [RHEA:70755]
  1,2-di-(9Z,12Z,15Z-octadecatrienoyl)-sn-glycero-3-phospho-N,N-dimethylethanolamine + S-adenosyl-L-methionine = 1,2-di-(9Z,12Z,15Z-octadecatrienoyl)-sn-glycero-3-phosphocholine + S-adenosyl-L-homocysteine + H(+) [RHEA:70759]
  1,2-di-(9Z,12Z-octadecadienoyl)-sn-glycero-3-phospho-N-methylethanolamine + S-adenosyl-L-methionine = 1,2-di-(9Z,12Z-octadecadienoyl)-sn-glycero-3-phospho-N,N-dimethylethanolamine + S-adenosyl-L-homocysteine + H(+) [RHEA:70743]
